A KEGG organism pathway
Organism: Acetobacterium wieringae (Prokaryotes > Bacteria > Clostridia > Acetobacterium)
Projected from a reference pathway through KEGG orthologs, so not all of it need apply to this organism.
Only part of this genome's gene assignments is listed here.

Interactions and regulation (reference wiring, genes placed by orthology)
* Key: -> activation, -| inhibition, => induced expression, =| repressed expression, --- binding, -+- dissociation, ..> indirect effect, -/- lost interaction, ... state change.
* CHL1_001062 [cheA]/CHL1_001839 [cheA]/CHL1_002357 [cheA] -> CHL1_001037 [cheB]/CHL1_002354 [cheB] (phosphorylation)
* CHL1_001037 [cheB]/CHL1_002354 [cheB] -> CHL1_001258 [mcp] (demethylation, inhibition)
* CHL1_001258 [mcp] -> CHL1_001062 [cheA]/CHL1_001839 [cheA]/CHL1_002357 [cheA]
* CHL1_001063 [cheR]/CHL1_001832 [cheR]/CHL1_002985 [cheR] -> CHL1_001258 [mcp] (methylation, inhibition)
* CHL1_001034 [cheC] --- CHL1_001035 [cheD]/CHL1_002353 [cheD]
* CHL1_001035 [cheD]/CHL1_002353 [cheD] -> CHL1_001258 [mcp]

Genes
* CHL1_001063: protein-glutamate O-methyltransferase CheR [K00575; EC 2.1.1.80]
* CHL1_001832: protein-glutamate O-methyltransferase CheR [K00575; EC 2.1.1.80]
* CHL1_002985: chemotaxis protein CheR [K00575; EC 2.1.1.80]
* fliG (CHL1_001071): flagellar motor switch protein FliG [K02410]
* fliY (CHL1_001021): flagellar motor switch protein FliN [K02417]
* CHL1_001258: methyl-accepting chemotaxis protein [K03406]
* CHL1_001062: chemotaxis protein CheA [K03407; EC 2.7.13.3]
* CHL1_001839: chemotaxis protein CheA [K03407; EC 2.7.13.3]
* CHL1_002357: chemotaxis protein CheA [K03407; EC 2.7.13.3]
* CHL1_001034: chemotaxis protein CheC [K03410]
* CHL1_001035: chemotaxis protein CheD [K03411; EC 3.5.1.44]
* CHL1_002353: chemotaxis protein CheD [K03411; EC 3.5.1.44]
* CHL1_001037: chemotaxis response regulator protein-glutamate methylesterase [K03412; EC 3.1.1.61, 3.5.1.44]
* CHL1_002354: chemotaxis response regulator protein-glutamate methylesterase [K03412; EC 3.1.1.61, 3.5.1.44]

The pathway described above: Bacterial chemotaxis - Acetobacterium wieringae
KEGG pathway awi02030
Class: Cellular Processes > Cell motility
